DUMP biosynthesis in Mycobacterium simiae

Class: Pyrimidine metabolism. Proteins placed by automatic annotation (unreviewed entries).

Sub-pathway: dUMP from dCTP
Step 1 of 1: dCTP deaminase (dUMP-forming) (EC 3.5.4.30). Genes: dcd (B5M45_13220, A0A1X0Y5I6), dcd (F0Q45_13080, A0A5B1BRW6)
  dCTP + 2 H2O = dUMP + NH4(+) + diphosphate [RHEA:19205]

Sub-pathway: dUMP from dCTP (dUTP route)
Step 2 of 2: dUTP diphosphatase (EC 3.6.1.23). Genes: dut (B5M45_22015, A0A1X0XWH7), dut (F0Q45_13965, A0A5B1BQL1)
  dUTP + H2O = dUMP + diphosphate + H(+) [RHEA:10248]
